L-isoleucine biosynthesis in Lysobacter capsici AZ78

Class: Amino-acid biosynthesis. Proteins placed by automatic annotation (unreviewed entries).

Sub-pathway: L-isoleucine from 2-oxobutanoate
Step 1 of 4: acetolactate synthase (EC 2.2.1.6). Genes: AZ78_2148 (A0A125MMV6)
  2 pyruvate + H(+) = (2S)-2-acetolactate + CO2 [RHEA:25249]
Step 2 of 4: ketol-acid reductoisomerase (NADP(+)) (EC 1.1.1.86); ketol-acid reductoisomerase [NAD(P)(+)] (EC 1.1.1.383). Genes: ilvC (AZ78_2147, A0A125MMV4)
  (2R)-2,3-dihydroxy-3-methylbutanoate + NADP(+) = (2S)-2-acetolactate + NADPH + H(+) [RHEA:22068]
  (2R,3R)-2,3-dihydroxy-3-methylpentanoate + NADP(+) = (S)-2-ethyl-2-hydroxy-3-oxobutanoate + NADPH + H(+) [RHEA:13493]
Step 3 of 4: dihydroxy-acid dehydratase (EC 4.2.1.9). Genes: ilvD (AZ78_2146, A0A125MMV5)
  (2R)-2,3-dihydroxy-3-methylbutanoate = 3-methyl-2-oxobutanoate + H2O [RHEA:24809]
  (2R,3R)-2,3-dihydroxy-3-methylpentanoate = (S)-3-methyl-2-oxopentanoate + H2O [RHEA:27694]
Step 4 of 4: branched-chain-amino-acid transaminase (EC 2.6.1.42). Genes: ilvE (AZ78_1933, A0A108U8B3)
  L-leucine + 2-oxoglutarate = 4-methyl-2-oxopentanoate + L-glutamate [RHEA:18321]
  L-valine + 2-oxoglutarate = 3-methyl-2-oxobutanoate + L-glutamate [RHEA:24813]
  L-isoleucine + 2-oxoglutarate = (S)-3-methyl-2-oxopentanoate + L-glutamate [RHEA:24801]
